Protein glycosylation in Rhizophagus irregularis DAOM 197198w

Class: Protein modification. Proteins placed by automatic annotation (unreviewed entries).

Member: UDP-N-acetylglucosamine--dolichyl-phosphate N-acetylglucosaminephosphotransferase (EC 2.7.8.15). Genes: RirG_086870 (A0A015JLW0)
  a di-trans,poly-cis-dolichyl phosphate + UDP-N-acetyl-alpha-D-glucosamine = an N-acetyl-alpha-D-glucosaminyl-diphospho-di-trans,poly-cis-dolichol + UMP [RHEA:13289]
Member: dolichyldiphosphatase (EC 3.6.1.43). Genes: RirG_060210 (A0A015N2T5)
  a di-trans,poly-cis-dolichyl diphosphate + H2O = a di-trans,poly-cis-dolichyl phosphate + phosphate + H(+) [RHEA:14385]
Member: dolichyl-phosphate-mannose--protein mannosyltransferase (EC 2.4.1.109). Genes: RirG_171670 (A0A015KNK5), RirG_166090 (A0A015M547)
  a di-trans,poly-cis-dolichyl beta-D-mannosyl phosphate + L-seryl-[protein] = 3-O-(alpha-D-mannosyl)-L-seryl-[protein] + a di-trans,poly-cis-dolichyl phosphate + H(+) [RHEA:17377]
  a di-trans,poly-cis-dolichyl beta-D-mannosyl phosphate + L-threonyl-[protein] = 3-O-(alpha-D-mannosyl)-L-threonyl-[protein] + a di-trans,poly-cis-dolichyl phosphate + H(+) [RHEA:53396]
Member: dolichyl-phosphate beta-D-mannosyltransferase (EC 2.4.1.83). Genes: RirG_268160 (A0A015I193)
  a di-trans,poly-cis-dolichyl phosphate + GDP-alpha-D-mannose = a di-trans,poly-cis-dolichyl beta-D-mannosyl phosphate + GDP [RHEA:21184]
Member: dolichyl-diphosphooligosaccharide--protein glycotransferase (EC 2.4.99.18). Genes: RirG_000640 (A0A015NKJ3)
  a di-trans,poly-cis-dolichyl diphosphooligosaccharide + L-asparaginyl-[protein] = N(4)-(oligosaccharide-(1->4)-N-acetyl-beta-D-glucosaminyl-(1->4)-N-acetyl-beta-D-glucosaminyl)-L-asparaginyl-[protein] + a di-trans,poly-cis-dolichyl diphosphate + H(+) [RHEA:22980]
Member: GDP-Man:Man2GlcNAc2-PP-dolichol alpha-1,6-mannosyltransferase (EC 2.4.1.257); GDP-Man:Man1GlcNAc2-PP-dolichol alpha-1,3-mannosyltransferase (EC 2.4.1.132). Genes: RirG_174130 (A0A015J2R3)
  an alpha-D-Man-(1->3)-beta-D-Man-(1->4)-beta-D-GlcNAc-(1->4)-alpha-D-GlcNAc-diphospho-di-trans,poly-cis-dolichol + GDP-alpha-D-mannose = an alpha-D-Man-(1->3)-[alpha-D-Man-(1->6)]-beta-D-Man-(1->4)-beta-D-GlcNAc-(1->4)-alpha-D-GlcNAc-diphospho-di-trans,poly-cis-dolichol + GDP + H(+) [RHEA:29519]
  a beta-D-Man-(1->4)-beta-D-GlcNAc-(1->4)-alpha-D-GlcNAc-diphospho-di-trans,poly-cis-dolichol + GDP-alpha-D-mannose = an alpha-D-Man-(1->3)-beta-D-Man-(1->4)-beta-D-GlcNAc-(1->4)-alpha-D-GlcNAc-diphospho-di-trans,poly-cis-dolichol + GDP + H(+) [RHEA:29515]
Member: GDP-Man:Man3GlcNAc2-PP-dolichol alpha-1,2-mannosyltransferase (EC 2.4.1.131). Genes: RirG_086920 (A0A015JLU0)
  an alpha-D-Man-(1->3)-[alpha-D-Man-(1->6)]-beta-D-Man-(1->4)-beta-D-GlcNAc-(1->4)-alpha-D-GlcNAc-diphospho-di-trans,poly-cis-dolichol + 2 GDP-alpha-D-mannose = an alpha-D-Man-(1->2)-alpha-D-Man-(1->2)-alpha-D-Man-(1->3)-[alpha-D-Man-(1->6)]-beta-D-Man-(1->4)-beta-D-GlcNAc-(1->4)-alpha-D-GlcNAc-diphospho-di-trans,poly-cis-dolichol + 2 GDP + 2 H(+) [RHEA:29523]
Member: dolichyl-P-Man:Man5GlcNAc2-PP-dolichol alpha-1,3-mannosyltransferase (EC 2.4.1.258). Genes: RirG_233320 (A0A015IBJ6)
  an alpha-D-Man-(1->2)-alpha-D-Man-(1->2)-alpha-D-Man-(1->3)-[alpha-D-Man-(1->6)]-beta-D-Man-(1->4)-beta-D-GlcNAc-(1->4)-alpha-D-GlcNAc-diphospho-di-trans,poly-cis-dolichol + a di-trans,poly-cis-dolichyl beta-D-mannosyl phosphate = an alpha-D-Man-(1->2)-alpha-D-Man-(1->2)-alpha-D-Man-(1->3)-[alpha-D-Man-(1->3)-alpha-D-Man-(1->6)]-beta-D-Man-(1->4)-beta-D-GlcNAc-(1->4)-alpha-D-GlcNAc-diphospho-di-trans,poly-cis-dolichol + a di-trans,poly-cis-dolichyl phosphate + H(+) [RHEA:29527]
Member: dolichyl-P-Man:Man7GlcNAc2-PP-dolichol alpha-1,6-mannosyltransferase (EC 2.4.1.260). Genes: RirG_081540 (A0A015KU12)
  an alpha-D-Man-(1->2)-alpha-D-Man-(1->2)-alpha-D-Man-(1->3)-[alpha-D-Man-(1->2)-alpha-D-Man-(1->3)-alpha-D-Man-(1->6)]-beta-D-Man-(1->4)-beta-D-GlcNAc-(1->4)-alpha-D-GlcNAc-diphospho-di-trans,poly-cis-dolichol + a di-trans,poly-cis-dolichyl beta-D-mannosyl phosphate = an alpha-D-Man-(1->2)-alpha-D-Man-(1->2)-alpha-D-Man-(1->3)-[alpha-D-Man-(1->2)-alpha-D-Man-(1->3)-[alpha-D-Man-(1->6)]-alpha-D-Man-(1->6)]-beta-D-Man-(1->4)-beta-D-GlcNAc-(1->4)-alpha-D-GlcNAc-diphospho-di-trans,poly-cis-dolichol + a di-trans,poly-cis-dolichyl phosphate + H(+) [RHEA:29535]
Member: dolichyl-P-Glc:Glc1Man9GlcNAc2-PP-dolichol alpha-1,3-glucosyltransferase (EC 2.4.1.265). Genes: RirG_192190 (A0A015IPB4), RirG_025490 (A0A015LX48)
  an alpha-D-Glc-(1->3)-alpha-D-Man-(1->2)-alpha-D-Man-(1->2)-alpha-D-Man-(1->3)-[alpha-D-Man-(1->2)-alpha-D-Man-(1->3)-[alpha-D-Man-(1->2)-alpha-D-Man-(1->6)]-alpha-D-Man-(1->6)]-beta-D-Man-(1->4)-beta-D-GlcNAc-(1->4)-alpha-D-GlcNAc-diphospho-di-trans,poly-cis-dolichol + a di-trans,poly-cis-dolichyl beta-D-glucosyl phosphate = an alpha-D-Glc-(1->3)-alpha-D-Glc-(1->3)-alpha-D-Man-(1->2)-alpha-D-Man-(1->2)-alpha-D-Man-(1->3)-[alpha-D-Man-(1->2)-alpha-D-Man-(1->3)-[alpha-D-Man-(1->2)-alpha-D-Man-(1->6)]-alpha-D-Man-(1->6)]-beta-D-Man-(1->4)-beta-D-GlcNAc-(1->4)-alpha-D-GlcNAc-diphospho-di-trans,poly-cis-dolichol + a di-trans,poly-cis-dolichyl phosphate + H(+) [RHEA:31307]
Member: ditrans,polycis-polyprenyl diphosphate synthase [(2E,6E)-farnesyl diphosphate specific] (EC 2.5.1.87). Genes: RirG_012640 (A0A015LGE2)
  n isopentenyl diphosphate + (2E,6E)-farnesyl diphosphate = a di-trans,poly-cis-polyprenyl diphosphate + n diphosphate [RHEA:53008]
Member: dolichyl-phosphate-mannose--protein mannosyltransferase (EC 2.4.1.109). Genes: RirG_185970 (A0A015IZF0), RirG_068530 (A0A015JYS1)
  a di-trans,poly-cis-dolichyl beta-D-mannosyl phosphate + L-threonyl-[protein] = 3-O-(alpha-D-mannosyl)-L-threonyl-[protein] + a di-trans,poly-cis-dolichyl phosphate + H(+) [RHEA:53396]
  a di-trans,poly-cis-dolichyl beta-D-mannosyl phosphate + L-seryl-[protein] = 3-O-(alpha-D-mannosyl)-L-seryl-[protein] + a di-trans,poly-cis-dolichyl phosphate + H(+) [RHEA:17377]
Other members. Genes: RirG_249290 (A0A015I708), RirG_263380 (A0A015J8T4), RirG_115780 (A0A015JJG2), RirG_212900 (A0A015KBD5), RirG_015670 (A0A015KFE5), RirG_074770 (A0A015KWB0), RirG_130470 (A0A015L086), RirG_242070 (A0A015LFR2), RirG_053920 (A0A015LNA6), RirG_093920 (A0A015MSM4), RirG_000040 (A0A015NKR1)
